Lipid metabolism > fatty acid biosynthesis > plastidial fatty acid synthase (ptFAS) system > termination of fatty acid chains > oleoyl-ACP thioesterase (FATA)
Trochodendron aralioides, MapMan bin assignment (PLAZA 5.0)

Identifier: 5.1.4.7.1
Parent bin: Lipid metabolism > fatty acid biosynthesis > plastidial fatty acid synthase (ptFAS) system > termination of fatty acid chains

Genes assigned to this bin (1):
- TAR365G0824
